Pathway: Streptomycin biosynthesis - Streptococcus dysgalactiae subsp. equisimilis RE378
KEGG pathway sda00521
Organism: Streptococcus dysgalactiae subsp. equisimilis RE378 (Prokaryotes > Bacteria > Bacilli > Streptococcus)
The steps and any description are KEGG's general ones. This genome's genes are matched to them by orthology.
Class: Metabolism > Biosynthesis of other secondary metabolites

## dTDP-L-Rha biosynthesis, Glc-1P => dTDP-L-Rha (module M00793, partly present)
1. D-Glucose 1-phosphate => dTDP-glucose. dTTP + D-Glucose 1-phosphate <=> Diphosphate + dTDP-glucose (R02328, EC 2.7.7.24). Catalysed by glucose-1-phosphate thymidylyltransferase: cpsFO (GGS_1155).
2. dTDP-glucose => dTDP-4-oxo-6-deoxy-D-glucose. dTDP-glucose <=> dTDP-4-oxo-6-deoxy-D-glucose + H2O (R06513, EC 4.2.1.46). Catalysed by dTDP-glucose 4,6-dehydratase: cpsFQ (GGS_1153).
3. dTDP-4-oxo-6-deoxy-D-glucose <=> dTDP-4-dehydro-beta-L-rhamnose (R06514, EC 5.1.3.13). Catalysed by dTDP-4-dehydrorhamnose 3,5-epimerase: cpsFP (GGS_1154).
4. dTDP-4-dehydro-beta-L-rhamnose => dTDP-L-rhamnose. Reaction R02777. No gene is listed for this step.

## Further reactions
- D-Glucose 1-phosphate <=> D-Glucose 6-phosphate (R08639, EC 5.4.2.2). Catalysed by phosphoglucomutase: pgmA (GGS_1002), GGS_1358.
- 1D-myo-Inositol 3-phosphate => myo-Inositol. 1D-myo-Inositol 3-phosphate + H2O <=> myo-Inositol + Orthophosphate (R01187, EC 3.1.3.25). Catalysed by myo-inositol-1(or 4)-monophosphatase: GGS_1022.
- D-Glucose => D-Glucose 6-phosphate. ATP + D-Glucose <=> ADP + D-Glucose 6-phosphate (R00299, EC 2.7.1.2). Catalysed by glucokinase: glcK (GGS_1382).
